# Coenzyme metabolism > iron-sulfur cluster assembly machinery > plastidial SUF system > assembly phase > SUF-SE sulfur transfer complex > cysteine desulfurase component NFS2

Organism: Pisum sativum
Source: MapMan bin assignment (PLAZA 5.0)

Genes assigned to this bin (1):
- Psat5g100640

Identifier: 7.11.1.1.2.1
Parent bin: Coenzyme metabolism > iron-sulfur cluster assembly machinery > plastidial SUF system > assembly phase > SUF-SE sulfur transfer complex
